S-adenosyl-L-methionine biosynthesis in Schistocephalus solidus

Class: Amino-acid biosynthesis. Proteins placed by automatic annotation (unreviewed entries).

Sub-pathway: S-adenosyl-L-methionine from L-methionine
Step 1 of 1: methionine adenosyltransferase (EC 2.5.1.6). Genes: SSLN_LOCUS9454 (A0A183SZ06)
  L-methionine + ATP + H2O = S-adenosyl-L-methionine + phosphate + diphosphate [RHEA:21080]
